RNA degradation - Candidatus Paraluminiphilus aquimaris
KEGG pathway paqm03018
Organism: Candidatus Paraluminiphilus aquimaris (Prokaryotes > Bacteria > other Gammaproteobacteria > Paraluminiphilus)
Projected from a reference pathway through KEGG orthologs, so not all of it need apply to this organism.
Class: Genetic Information Processing > Folding, sorting and degradation

## Genes
- E0F26_02225: RNA pyrophosphohydrolase [K08311; EC 3.6.1.-]
- E0F26_09130: Rne/Rng family ribonuclease [K08300; EC 3.1.26.12]
- rhlB (E0F26_12275): ATP-dependent RNA helicase RhlB [K03732; EC 5.6.2.7]
- E0F26_07795: phosphopyruvate hydratase [K01689; EC 4.2.1.11]
- pnp (E0F26_00260): polyribonucleotide nucleotidyltransferase [K00962; EC 2.7.7.8]
- E0F26_10415: DEAD/DEAH box helicase [K11927; EC 5.6.2.7]
- rnr (E0F26_04485): ribonuclease R [K12573; EC 3.1.13.1]
- E0F26_08740: DEAD/DEAH box helicase [K05592; EC 5.6.2.7]
- rho (E0F26_00825): transcription termination factor Rho [K03628]
- E0F26_02110: ribonuclease J [K12574; EC 3.1.-.-]
- dnaK (E0F26_05415): molecular chaperone DnaK [K04043]
- groL (E0F26_05620): chaperonin GroEL [K04077; EC 5.6.1.7]
- E0F26_04365: RNA chaperone Hfq [K03666]
- ppk1 (E0F26_10245): polyphosphate kinase 1 [K00937; EC 2.7.4.1]
- pcnB (E0F26_00220): polynucleotide adenylyltransferase PcnB [K00970; EC 2.7.7.19]
